Glycolysis in Chryseobacterium soli

Class: Carbohydrate degradation. Proteins placed by automatic annotation (unreviewed entries).

Sub-pathway: D-glyceraldehyde 3-phosphate and glycerone phosphate from D-glucose
Step 2 of 4: glucose-6-phosphate isomerase (EC 5.3.1.9). Genes: pgi (IW15_03545, A0A086ACV5)
  alpha-D-glucose 6-phosphate = beta-D-fructose 6-phosphate [RHEA:11816]
Step 3 of 4: 6-phosphofructokinase (EC 2.7.1.11). Genes: pfkA (IW15_21080, A0A086A0P7)
  beta-D-fructose 6-phosphate + ATP = beta-D-fructose 1,6-bisphosphate + ADP + H(+) [RHEA:16109]
Step 4 of 4: fructose-bisphosphate aldolase (EC 4.1.2.13). Genes: IW15_02085 (A0A086AC40)
  beta-D-fructose 1,6-bisphosphate = D-glyceraldehyde 3-phosphate + dihydroxyacetone phosphate [RHEA:14729]

Sub-pathway: D-glyceraldehyde 3-phosphate from glycerone phosphate
Step 1 of 1: triose-phosphate isomerase (EC 5.3.1.1). Genes: tpiA (IW15_09980, A0A086A8S1)
  D-glyceraldehyde 3-phosphate = dihydroxyacetone phosphate [RHEA:18585]

Sub-pathway: pyruvate from D-glyceraldehyde 3-phosphate
Step 2 of 5: phosphoglycerate kinase (EC 2.7.2.3). Genes: pgk (IW15_02355, A0A086AC91)
  (2R)-3-phosphoglycerate + ATP = (2R)-3-phospho-glyceroyl phosphate + ADP [RHEA:14801]
Step 3 of 5: phosphoglycerate mutase (2,3-diphosphoglycerate-dependent) (EC 5.4.2.11); phosphoglycerate mutase (2,3-diphosphoglycerate-independent) (EC 5.4.2.12). Genes: gpmI (IW15_19385, A0A086A1E0)
  (2R)-2-phosphoglycerate = (2R)-3-phosphoglycerate [RHEA:15901]
Step 4 of 5: phosphopyruvate hydratase (EC 4.2.1.11). Genes: eno (IW15_15700, A0A086A4N6)
  (2R)-2-phosphoglycerate = phosphoenolpyruvate + H2O [RHEA:10164]
Step 5 of 5: pyruvate kinase (EC 2.7.1.40). Genes: IW15_19120 (A0A086A293)
  pyruvate + ATP = phosphoenolpyruvate + ADP + H(+) [RHEA:18157]
